# C5-Branched dibasic acid metabolism - Tateyamaria omphalii
KEGG pathway tom00660
Organism: Tateyamaria omphalii (Prokaryotes > Bacteria > Alphaproteobacteria > Tateyamaria)
Projected from a reference pathway through KEGG orthologs, so not all of it need apply to this organism.
Class: Metabolism > Carbohydrate metabolism

## Isoleucine biosynthesis, pyruvate => 2-oxobutanoate (module M00535, partly present)
1) Pyruvate => (R)-2-Methylmalate. Reaction R07399. No gene is listed for this step.
2) (R)-2-Methylmalate <=> 2-Methylmaleate. (R)-2-Methylmalate <=> 2-Methylmaleate + H2O (R03896, EC 4.2.1.35). Catalysed by 3-isopropylmalate/(R)-2-methylmalate dehydratase large subunit: BWR18_15240; 3-isopropylmalate/(R)-2-methylmalate dehydratase small subunit: BWR18_15255.
3) 2-Methylmaleate <=> D-erythro-3-Methylmalate. 2-Methylmaleate + H2O <=> D-erythro-3-Methylmalate (R03898, EC 4.2.1.35). Catalysed by 3-isopropylmalate/(R)-2-methylmalate dehydratase large subunit: BWR18_15240; 3-isopropylmalate/(R)-2-methylmalate dehydratase small subunit: BWR18_15255.
4) D-erythro-3-Methylmalate <=> 2-Oxobutanoate. 2-Oxobutanoate + CO2 + NADH + H+ <=> D-erythro-3-Methylmalate + NAD+ (R00994, EC 1.1.1.85). Catalysed by 3-isopropylmalate dehydrogenase: BWR18_11215, BWR18_15270.

## Further reactions
- Pyruvate => (S)-2-Acetolactate. (S)-2-Acetolactate + CO2 <=> 2 Pyruvate (R00226, EC 2.2.1.6). Catalysed by acetolactate synthase I/II/III large subunit: BWR18_01355, BWR18_05850; acetolactate synthase I/III small subunit: BWR18_05845.
- Propanoyl-CoA + Glyoxylate <=> L-erythro-3-Methylmalyl-CoA (R00934, EC 4.1.3.24). Catalysed by malyl-CoA/(S)-citramalyl-CoA lyase: BWR18_14535.
- L-erythro-3-Methylmalyl-CoA <=> 2-Methylfumaryl-CoA. L-erythro-3-Methylmalyl-CoA <=> 2-Methylfumaryl-CoA + H2O (R05076, EC 4.2.1.148). Catalysed by 2-methylfumaryl-CoA hydratase: BWR18_01040.
- Itaconate <=> Itaconyl-CoA. ATP + Itaconate + CoA <=> ADP + Orthophosphate + Itaconyl-CoA (R02404, EC 6.2.1.5). Catalysed by succinyl-CoA synthetase alpha subunit: BWR18_00970; succinyl-CoA synthetase beta subunit: BWR18_00990.
- (3S)-Citramalyl-CoA <=> Pyruvate. (3S)-Citramalyl-CoA <=> Acetyl-CoA + Pyruvate (R00237, EC 4.1.3.25). Catalysed by malyl-CoA/(S)-citramalyl-CoA lyase: BWR18_14535.
